Organism: Bartonella rochalimae ATCC BAA-1498. Proteins placed by automatic annotation (unreviewed entries).

Sub-pathway: FMN from riboflavin (ATP route)
Step 1 of 1: riboflavin kinase (EC 2.7.1.26); FAD synthase (EC 2.7.7.2). Genes: O99_01116 (E6YKY8)
  riboflavin + ATP = FMN + ADP + H(+) [RHEA:14357]
  FMN + ATP + H(+) = FAD + diphosphate [RHEA:17237]

Pathway: FMN biosynthesis (cofactor biosynthesis) in Bartonella rochalimae ATCC BAA-1498.
